Regulon: maker-scaffold01109-augustus-gene-0.18 targets (part 10 of 33)
Species: Castanea mollissima
Database: PlantRegMap

Genes with the motif in their promoter, continued:
g2233, g22333, g2234, g22341, g22343, g22345, g22347, g22348, g22350, g22352, g22354, g22357, g22358, g2236, g22360, g22361, g22362, g22363, g22365, g22366, g22367, g22369, g22371, g22373, g22377,
g22379, g2238, g22380, g22385, g22391, g22392, g22396, g22399, g22404, g2241, g22411, g22415, g22417, g22418, g22419, g2242, g22421, g22423, g22425, g22428, g22429, g22430, g22431, g22438, g22440,
g22441, g22446, g22447, g22451, g22452, g22454, g22457, g22458, g22459, g22461, g22464, g22465, g22474, g2248, g22483, g22486, g2249, g22496, g22497, g2250, g22500, g22505, g2251, g22517, g22522,
g22526, g22528, g2253, g22532, g22533, g22536, g22537, g2254, g22541, g22542, g22544, g22550, g22552, g22563, g22564, g22565, g2257, g22570, g22572, g22575, g22577, g22578, g2258, g22584, g22589,
g2259, g22592, g22595, g22599, g2260, g22600, g22603, g22608, g22615, g22618, g22619, g22624, g22626, g22627, g2263, g22630, g22632, g22633, g22634, g22635, g22638, g22639, g2264, g22640, g22643,
g22645, g22646, g2265, g22657, g2266, g22660, g22664, g22665, g22669, g2267, g22672, g22673, g22674, g22677, g2268, g22680, g22681, g22685, g22686, g22688, g2269, g22691, g22695, g22696, g22697,
g22698, g22702, g22703, g22705, g22706, g22707, g22708, g22709, g22714, g22718, g22722, g22725, g22727, g22729, g22732, g22733, g22736, g22737, g22739, g22742, g22746, g22748, g22752, g22753, g22756,
g22757, g2276, g22778, g22781, g22785, g22786, g22788, g2279, g22790, g22791, g22792, g22799, g2280, g22801, g22803, g22807, g22813, g22814, g22815, g22818, g2282, g22821, g22822, g22823, g22824,
g22825, g22828, g2283, g22831, g22832, g22836, g22837, g22838, g22839, g22840, g22841, g22848, g22849, g2285, g22852, g22856, g22857, g22859, g2286, g22860, g22861, g22866, g22867, g22868, g22872,
g22873, g22874, g22878, g2288, g22883, g22888, g22889, g22895, g22900, g22902, g22903, g22905, g22906, g22907, g22910, g22917, g22923, g22925, g22930, g22931, g22935, g22937, g22938, g2294, g22940,
g22942, g22943, g22944, g2295, g22952, g22954, g22956, g22957, g22959, g2296, g22960, g2297, g22970, g22971, g22972, g22974, g22975, g22976, g22978, g22982, g22983, g22984, g22985, g22991, g22992,
g22994, g2300, g23001, g23004, g23007, g23008, g23009, g23014, g23016, g23018, g23020, g23024, g23028, g23029, g23036, g23037, g23038, g2304, g23040, g23043, g23044, g2305, g23061, g23067, g23068,
g2307, g23070, g23071, g23072, g23074, g23075, g23079, g23083, g23087, g23089, g23090, g23092, g23093, g23094, g23099, g2310, g23100, g23102, g23103, g23106, g23107, g23108, g2311, g23113, g23119,
g2312, g23120, g23126, g23128, g23130, g23133, g23139, g23145, g23148, g23150, g23151, g23152, g23153, g23154, g23161, g23162, g23163, g23165, g23166, g23171, g23173, g23174, g23179, g23184, g23188,
g23190, g23194, g23195, g23201, g23206, g23207, g2321, g23210, g23211, g23216, g23217, g23221, g23225, g23227, g23229, g23234, g23236, g23238, g2324, g23241, g23242, g23243, g23244, g23246, g23255,
g23266, g23267, g23271, g23272, g23273, g23275, g23277, g23279, g23280, g23281, g23282, g23284, g23287, g23288, g2329, g23290, g23291, g23292, g23293, g23295, g23296, g23301, g23302, g23303, g23307,
g23308, g2331, g23311, g23312, g23313, g23314, g23315, g23316, g23318, g23319, g2332, g23320, g23321, g23322, g23323, g23328, g23330, g23333, g23334, g23337, g23342, g23349, g23353, g23357, g23358,
g23359, g2336, g23367, g23368, g2337, g23371, g23373, g23374, g2338, g23380, g23386, g23387, g23388, g23389, g23398, g23399, g23406, g23407, g23410, g23412, g23415, g23419, g2342, g23420, g23423,
g23424, g23425, g23426, g23427, g23428, g23430, g23433, g23435, g23438, g2344, g23441, g23442, g23443, g23444, g23450, g23451, g23454, g23455, g23460, g23461, g23463, g23464, g23468, g2347, g23480,
g23482, g23483, g23484, g23487, g23490, g23491, g23493, g23498, g23505, g23506, g23510, g23515, g23517, g23522, g23528, g2353, g23532, g23534, g23536, g23539, g2354, g23540, g23541, g23543, g23545,
g23547, g23550, g23551, g23552, g23553, g23555, g23556, g23557, g23558, g2356, g23560, g23561, g23568, g23569, g23572, g23575, g2358, g23580, g23585, g2359, g23591, g23593, g23597, g23599, g23603,
g23612, g23614, g23621, g23624, g2363, g23631, g23633, g23635, g23636, g23638, g23641, g23642, g23647, g23648, g23649, g23652, g23654, g23659, g23663, g23665, g23669, g23670, g23675, g23677, g23679,
g2368, g23685, g23687, g23688, g23689, g23690, g23692, g23694, g23696, g2370, g23700, g23701, g23707, g23708, g2371, g23713, g23714, g23715, g23718, g23720, g23721, g23722, g23723, g23725, g23726,
g23728, g23729, g2373, g23731, g23734, g23737, g23741, g23746, g23747, g23748, g23751, g23752, g23753, g23754, g23755, g23759, g23760, g23761, g23763, g23764, g23768, g23772, g23775, g23776, g23781,
g23782, g23784, g23786, g23787, g23789, g23791, g23792, g23793, g23794, g23795, g23797, g23798, g23800, g23803, g23807, g23808, g2381, g23810, g23811, g23812, g23813, g23815, g23817, g23820, g23824,
g23826, g23832, g23834, g23835, g23836, g23838, g23840, g23841, g23842, g23843, g2385, g23852, g2386, g23862, g23863, g23864, g23865, g23866, g23871, g23872, g23873, g23874, g23878, g2388, g23884,
g23885, g23887, g23889, g23890, g23892, g23893, g23895, g23896, g23897, g23898, g2390, g23900, g23905, g23907, g23911, g23913, g23914, g23918, g2392, g23920, g23921, g23922, g23926, g23927, g23928,
g2393, g23930, g23933, g23939, g2394, g23942, g23943, g23955, g23959, g2396, g23962, g23963, g23964, g2397, g23972, g23973, g23975, g23976, g23979, g23984, g23986, g23987, g23989, g23990, g23991,
g23992, g23994, g23995, g23997, g2400, g24001, g24002, g24004, g24005, g24016, g24019, g24020, g24022, g24023, g24028, g24029, g2403, g24030, g24031, g24034, g24040, g24043, g24044, g24046, g24048,
g24049, g24050, g24052, g24054, g24056, g24061, g24062, g24063, g24065, g24066, g24067, g24069, g2407, g24070, g24075, g24078, g24079, g24082, g24084, g24086, g24092, g24093, g24094, g24095, g24096,
g24097, g24099, g2410, g24100, g24102, g24103, g24107, g24109, g24110, g24114, g24115, g24120, g24122, g24125, g24126, g24129, g24130, g24132, g24133, g2414, g24144, g24145, g24147, g24149, g2415,
g24152, g2416, g24160, g24163, g24165, g2417, g24171, g24172, g24173, g24174, g24177, g2418, g24180, g24181, g24182, g24187, g24189, g24193, g24194, g24195, g24198, g24199, g2420, g24200, g24203,
g24204, g24205, g24207, g24208, g2421, g24212, g24215, g24218, g24223, g24229, g24230, g24232, g24237, g24238, g2424, g24240, g24241, g24244, g24246, g24247, g24248, g24249, g24251, g24254, g24256,
g24260, g24262, g24266, g24268, g24270, g24273, g24274, g24276, g24282, g24283, g24285, g24286, g24287, g24290, g24292, g24295, g24297, g24299, g24302, g24307, g24311, g24313, g24320, g24325, g24326,
g24328, g24329, g24331, g24339, g24342, g24343, g24347, g24348, g24350, g24353, g24358, g24364, g24366, g24367, g24371, g24373, g24380, g24386, g2439, g24392, g24393, g24394, g24395, g24398, g24404,
g24405, g24407, g24409, g24410, g24411, g24417, g24424, g24428, g2443, g24433, g24434, g24435, g24436, g24438, g24439, g24441, g24451, g24452, g24453, g24459, g24461, g24462, g24464, g24465, g24466,
g24468, g24473, g24474, g24477, g24479, g2448, g24480, g24481, g24482, g24483, g24484, g24486, g24487, g24492, g24494, g24506, g24508, g2451, g24510, g24511, g24513, g24515, g24516, g24520, g24525,
g24533, g24534, g24535, g24537, g24538, g24542, g24546, g24549, g24552, g24554, g24555, g24556, g24558, g24560, g24561, g24564, g24565, g24572, g24577, g24578, g24581, g24582, g24587, g24588, g24589,
g2459, g24594, g24596, g2460, g24602, g24603, g24605, g24608, g2461, g24618, g24620, g24625, g2463, g24635, g24636, g24637, g24640, g24651, g24652, g24653, g24654, g24656, g24658, g24659, g24661,
g24662, g24664, g24666, g2467, g24674, g24677, g24679, g24683, g24684, g24687, g24691, g24692, g24694, g24697, g24698, g24702, g24703, g2471, g24710, g24711, g24713, g24716, g24721, g2473, g24731,
g24733, g24735, g24736, g24742, g24744, g24752, g24757, g24759, g2476, g24760, g24767, g24771, g24772, g24774, g24775, g24776, g24779, g24780, g24782, g24784, g24788, g24790, g24792, g24793, g24795,
g24796, g24798, g24799, g24802, g24804, g24805, g24808, g24810, g24812, g24816, g24817, g2482, g24823, g24825, g24826, g24827, g24828, g24829, g2483, g24830, g24831, g24835, g24836, g24838, g2484,
g24840, g24841, g24842, g24843, g24845, g24849, g24852, g24854, g24855, g24857, g24865, g24868, g2487, g24870, g24874, g24875, g24877, g24878, g2488, g24881, g24890, g24892, g24893, g24894, g24901,
g24902, g24904, g24905, g24909, g24911, g24913, g24917, g24924, g24925, g24928, g24934, g24935, g2494, g24940, g24942, g24944, g24945, g24946, g24949, g2495, g24950, g24952, g24953, g24954, g24961,
g24962, g24963, g24968, g24969, g24970, g24974, g24976, g24978, g2498, g24981, g24988, g24992, g24993, g25, g2500, g25001, g25005, g25006, g25007, g25019, g25021, g25022, g25023, g25028, g2503,
g25034, g2504, g25043, g25048, g25049, g25054, g25061, g25063, g25064, g25068, g2507, g25070, g25072, g25075, g25076, g25077, g25078, g25082, g25083, g25086, g25087, g25088, g25089, g2509, g25091,
g25092, g25093, g25095, g25096, g25097, g25098, g25099, g25106, g25108, g2511, g25115, g25117, g25119, g25121, g25124, g25125, g25126, g25129, g25131, g25134, g25136, g25137, g25142, g25148, g2515,
g25151, g25152, g25153, g25156, g25157, g25158, g2516, g25160, g25161, g25162, g25163, g25164, g25165, g25168, g25169, g25172, g25176, g25179, g2518, g25181, g25182, g25184, g2519, g25191, g25192,
g25198, g25199, g25200, g25203, g25209, g25213, g25214, g25215, g25217, g25218, g25221, g25231, g25233, g25236, g25237, g25238, g25241, g25243, g25248, g25250, g25256, g25257, g25259, g25260, g25261,
g25270, g25271, g25272, g25276, g25277, g2528, g25281, g25284, g25288, g2529, g25292, g25297, g25302, g25303, g25304, g25307, g25308, g25309, g25311, g25312, g25316, g25323, g25325, g25326, g25331,
g25333, g25334, g25335, g2534, g25340, g25344, g25345, g25349, g25350, g25351, g25352, g25353, g25355, g25357, g25358, g25359, g25360, g25361, g25363, g25364, g25366, g25368, g25369, g25374, g2538,
g25380, g25385, g2539, g25390, g25391, g25397, g25399, g25400, g25403, g25408, g2541, g25413, g25415, g25416, g25417, g2542, g25420, g25424, g2543, g25431, g25432, g25441, g25446, g25447, g25449,
g25460, g25462, g25464, g25467, g25468, g2547, g25470, g25471, g25473, g25478, g25481, g25483, g25484, g25485, g25486, g25487, g25488, g25491, g25494, g25495, g25496, g25498, g25500, g25504, g25506,
g25507, g25508, g25510, g25511, g25512, g25515, g25516, g25519, g25520, g25521, g25522, g25524, g25526, g25527, g25528, g25529, g2553, g25530, g25532, g25533, g25534, g25535, g25541, g25543, g25546,
g25548, g2555, g25550, g25554, g25557, g25562, g25565, g25567, g25568, g25569, g25572, g25573, g25577, g25580, g25584, g25587, g25588, g25589, g25591, g25592, g25593, g25598, g25599, g25602, g25603,
g25606, g25607, g25608, g25609, g25616, g25617, g25620, g25622, g25623, g25625, g25627, g25628, g25629, g25631, g25632, g25633, g25634, g25635, g25636, g25638, g25640, g25643, g25657, g25659, g25661,
g25663, g25667, g25670, g25672, g25673, g25679, g25680, g25681, g25683, g25685, g25686, g2569, g25691, g25692, g25693, g25699, g2570, g25701, g25702, g25703, g25704, g25705, g25707, g25710, g25711,
g25714, g25716, g25717, g25718, g2572, g25721, g25722, g25729, g2573, g2574, g25743, g25745, g25746, g25747, g25748, g25749, g25750, g25751, g25755, g25757, g25759, g25764, g25769, g25778, g25781,
g25787, g25789, g2579, g25790, g25791, g25793, g25797, g258, g25805, g25806, g2581, g25811, g25812, g25813, g25815, g25817, g25819, g2582, g25820, g25827, g25828, g25829, g25831, g25832, g25833,
g25834, g25836, g25837, g25838, g25839, g25843, g25845, g25846, g25848, g25849, g2585, g25851, g25852, g25854, g25856, g25858, g25859, g25869, g2587, g25870, g25871, g25873, g25875, g25876, g25878,
g25882, g25885, g25889, g25891, g25892, g25893, g25894, g25900, g25904, g25906, g25908, g25909, g2591, g25913, g25916, g25918, g25924, g25925, g25928, g25931, g25933, g2594, g25945, g25948, g25949,
g25952, g25953, g25954, g25955, g25959, g25960, g25962, g25966, g25968, g25969, g25972, g25973, g25977, g25978, g25983, g25985, g2599, g25991, g25992, g25993, g25996, g25999, g260, g26000, g26001,
g26002, g26004, g26012, g26013, g26014, g26016, g26017, g26020, g26022, g26025, g26036, g26037, g26039, g26041, g26042, g26049, g26050, g2606, g26061, g26067, g26070, g26072, g26076, g26079, g2608,
g26080, g26082, g26084, g26085, g26088, g26089, g26092, g26097, g26098, g2610, g26100, g26102, g26106, g26107, g26108, g2611, g26110, g26117, g26123, g26127, g26132, g26139, g26143, g26145, g2615,
g26150, g26152, g26154, g26158, g26160, g26162, g26163, g26164, g26165, g26167, g26168, g26171, g26172, g26173, g26174, g26177, g26178, g26180, g26183, g26187, g26189, g26190, g26191, g26193, g26196,
g26197, g262, g26201, g26204, g26205, g26207, g26208, g26216, g26217, g26218, g26219, g26220, g26224, g26229, g26233, g26239, g26241, g26242, g26245, g26246, g26248, g26249, g26252, g26254, g26255,
g26257, g26259, g26262, g26265, g26269, g26273, g26274, g26276, g26277, g26278, g26281, g26287, g26288, g2629, g26295, g26296, g2630, g26302, g26304, g26306, g26308, g26309, g26312, g26313, g26314,
g26315, g26316, g26317, g2632, g26326, g26327, g26329, g2633, g26330, g26331, g26338, g26342, g26344, g26347, g26352, g26353, g26356, g26358, g26360, g26361, g26366, g26367, g26368, g26370, g26372,
g26376, g26377, g26379, g26381, g26383, g26389, g26390, g26394, g26396, g26397, g26399, g2640, g26402, g26404, g26405, g26408, g26412, g26417, g26423, g26427, g26429, g26430, g26431, g26432, g26436,
g26437, g2644, g26441, g26442, g26447, g26449, g26452, g26455, g26457, g26460, g26464, g26465, g26467, g26472, g26473, g26477, g2648, g26480, g26481, g26484, g26492, g26493, g26495, g2650, g26500,
g26503, g26506, g26508, g26509, g26514, g26515, g26517, g26520, g26521, g26522, g26527, g26528, g26529, g26532, g26533, g26537, g26539, g2654, g26540, g26541, g26543, g26544, g26545, g26556, g26559,
g2656, g26560, g26561, g26563, g26565, g26566, g26568, g26569, g2657, g26572, g26575, g26576, g26578, g26581, g26583, g26584, g26588, g26590, g26592, g26593, g26595, g26596, g26598, g2660, g26601,
g26603, g26605, g26607, g2661, g26614, g26615, g26616, g26617, g26618, g26619, g26621, g26624, g26625, g26632, g26637, g26638, g26639, g2664, g26641, g26643, g26644, g26652, g26653, g26655, g26656,
g26657, g26658, g2666, g26660, g26663, g26665, g26666, g26667, g2667, g26672, g26677, g26680, g26683, g26685, g26686, g26689, g2669, g26693, g26695, g26699, g2670, g26703, g26704, g26706, g26708,
g26709, g26711, g26716, g26717, g2672, g26723, g26726, g26727, g26731, g26732, g26733, g26734, g26736, g26737, g26741, g26744, g26745, g26747, g26751, g26753, g26754, g26755, g26758, g26760, g26762,
g26763, g26766, g26769, g26772, g26776, g26781, g26782, g26787, g26788, g26793, g26795, g26796, g26800, g26801, g26803, g26804, g26808, g26809, g26810, g26811, g26812, g26815, g26816, g26817, g26818,
g26823, g26824, g26825, g26827, g26829, g26836, g26840, g26841, g26842, g26844, g26847, g26848, g26849, g2685, g26851, g2686, g26860, g26861, g26862, g26864, g26865, g26866, g26869, g26872, g26875,
g2688, g26886, g2689, g26891, g26895, g26897, g26898, g26899, g269, g2690, g26902, g26903, g26904, g26917, g26920, g26921, g26922, g26924, g26925, g26926, g26927, g26931, g26932, g26937, g2694,
g26941, g26942, g26946, g2695, g26951, g26952, g26953, g2696, g26961, g26963, g26964, g26967, g26968, g26969, g26970, g26973, g26974, g26975, g26977, g26979, g2698, g26982, g26988, g26999, g27,
g27000, g27009, g27010, g27011, g27012, g27014, g27015, g27017, g27020, g27023, g27027, g27028, g2703, g27031, g27036, g27037, g27045, g27046, g27047, g27049, g2705, g27050, g27054, g27057, g27059,
g2706, g27067, g27068, g27071, g27073, g27082, g27083, g27084, g27085, g27086, g27088, g27090, g27092, g27097, g271, g27102, g27104, g27105, g27106, g27114, g27116, g27118, g27119, g27121, g27127,
g27133, g27135, g27136, g27137, g27139, g2714, g27141, g27143, g27144, g27145, g27146, g27148, g27152, g27155, g27158, g27159, g27162, g27164, g27165, g27167, g27168, g27170, g27179, g27180, g27183,
g27188, g27189, g27190, g27195, g27196, g27199, g27201, g27203, g27207, g27211, g27212, g27215, g27216, g27225, g27231, g27232, g27233, g27235, g27241, g27243, g27248, g2725, g27251, g27255, g27256,
g27260, g27262, g27265, g27266, g27267, g27269, g2727, g27272, g27273, g27274, g27277, g27279, g2728, g27284, g27287, g27288, g27289, g27291, g27292, g27294, g27295, g27297, g27298, g27299, g27300,
g27307, g2731, g27311, g27313, g27315, g27317, g27318, g27319, g27321, g27325, g27329, g27330, g27332, g27333, g27336, g27340, g27342, g27343, g27344, g27345, g27349, g27351, g27357, g27358, g27362,
g27363, g27365, g27367, g27368, g2737, g27371, g27373, g27376, g27379, g27380, g27385, g27386, g27390, g27391, g27400, g27401, g27404, g27407, g27408, g27409, g27410, g27411, g27415, g27416, g27417,
g27419, g27422, g27424, g27427, g27429, g2743, g27435, g27436, g2744, g27444, g27446, g27448, g2745, g27451, g27453, g27454, g2746, g27465, g27467, g27470, g27473, g27475, g27476, g27478, g27481,
g27486, g27487, g27488, g27494, g27495, g275, g2750, g27502, g27504, g27505, g27506, g27509, g27512, g27515, g27517, g27519, g2752, g27523, g27524, g27527, g27532, g27534, g27541, g27544, g2755,
g27550, g27563, g27564, g27567, g27575, g27578, g2758, g27580, g27581, g27583, g27590, g27591, g27594, g27598, g27599, g2760, g27600, g27601, g27602, g27604, g27606, g27607, g2761, g27610, g27614,
g27625, g27626, g27629, g27631, g27632, g27636, g27637, g27641, g27643, g27645, g27648, g27649, g27654, g27656, g27657, g27658, g2766, g27662, g27663, g27664, g27667, g27669, g27672, g27673, g27676,
g27678, g2768, g27684, g27685, g27687, g27688, g27691, g27695, g27697, g27699, g27701, g27703, g27705, g27708, g27709, g2771, g27711, g27716, g27718, g27721, g27722, g27726, g27727, g27728, g27732,
g27739, g27740, g27742, g27750, g27751, g27756, g27766, g27767, g27768, g27769, g2777, g27771, g27772, g27773, g27774, g27775, g27778, g27780, g27785, g27786, g27787, g27788, g2779, g27790, g27796,
g27798, g2780, g27800, g27802, g27804, g27807, g27809, g2781, g27811, g27813, g27815, g27816, g27817, g27819, g27821, g27826, g27827, g2783, g27830, g27834, g27839, g27842, g27843, g27850, g27852,
g27856, g27858, g27859, g2786, g27864, g27869, g27871, g27873, g27875, g27879, g2788, g27880, g27881, g27883, g27886, g2789, g27891, g27892, g27895, g27897, g279, g2790, g27902, g27905, g27908,
g2791, g27912, g27913, g27916, g27918, g2792, g27920, g27924, g27928, g2793, g27932, g27934, g27935, g27942, g27946, g2795, g27954, g27957, g27959, g27963, g27964, g27971, g27980, g27984, g27988,
g27989, g27992, g27993, g27999, g28001, g28006, g2801, g28013, g28014, g28015, g28016, g28020, g28021, g28022, g28023, g28026, g28027, g28028, g2803, g28030, g28037, g28039, g28045, g28046, g28049,
g28054, g28057, g28058, g28064, g28066, g28067, g28069, g28071, g28075, g28080, g28082, g28083, g28084, g28085, g2809, g28090, g28092, g28093, g28095, g28099, g28100, g28101, g28111, g28112, g28118,
g2812, g28120, g28123, g28125, g28127, g2813, g28134, g28135, g28136, g28139, g28140, g28141, g28150, g28154, g28155, g28156, g28157, g2816, g28168, g28169, g28171, g28173, g28174, g28176, g28180,
g28183, g28184, g28185, g28186, g28187, g28188, g28189, g2819, g28194, g28196, g282, g2820, g28201, g28203, g28208, g28209, g28210, g28213, g2822, g28223, g2823, g28230, g28231, g28237, g28238,
g28239, g28241, g28242, g28244, g2825, g28250, g28251, g28252, g28254, g2826, g28260, g28262, g28263, g28264, g28267, g28271, g28275, g2828, g28280, g28281, g28283, g2829, g28290, g28293, g28296,
g283, g2830, g28304, g28306, g28308, g28309, g2831, g28314, g28315, g28319, g2832, g28324, g28325, g28326, g28328, g28329, g2833, g28330, g28334, g28341, g28343, g28346, g28347, g28349, g2835,
g28350, g28351, g28352, g28355, g28356, g28358, g28360, g28362, g28367, g28369, g2837, g28376, g28381, g28386, g28388, g28389, g28390, g28392, g28394, g28396, g2840, g28400, g28402, g28403, g28407,
g28408, g28409, g28410, g28415, g28416, g28418, g28420, g28421, g28425, g28426, g28428, g2843, g28432, g28435, g28436, g28437, g28438, g28440, g28443, g28444, g28449, g2845, g28450, g28452, g28455,
g28457, g28458, g28459, g28474, g2848, g28481, g28482, g28483, g28485, g28488, g2849, g28490, g28491, g28493, g28494, g28499, g28500, g28503, g28509, g2851, g28510, g28511, g28512, g28517, g28518,
g28519, g2852, g28520, g28524, g28525, g28528, g28530, g28533, g28535, g28536, g28537, g28539, g28542, g28545, g28546, g2855, g28553, g28554, g28556, g2856, g28560, g28562, g28563, g28564, g28568,
g28569, g28571, g28578, g28581, g28583, g28589, g28594, g28601, g28602, g28604, g28614, g28618, g28619, g28622, g28623, g28627, g28632, g28634, g28637, g28638, g28639, g28642, g28646, g28647, g28649,
g28653, g28655, g28656, g28657, g28658, g28659, g28660, g28661, g28666, g28667, g28669, g2867, g28672, g28674, g28684, g28685, g28687, g28688, g28690, g28691, g28693, g28695, g28701, g28702, g28703,
g28708, g28710, g28712, g28715, g28717, g28719, g28720, g28721, g28722, g28728, g28729, g28730, g28734, g28742, g28745, g28746, g28748, g28750, g28752, g28755, g28757, g28758, g28766, g28767, g28768,
g28769, g28770, g28773, g28774, g28775, g28778, g28779, g28780, g28781, g28782, g28786, g28787, g28788, g28789, g2880, g28803, g28804, g28806, g28807, g28811, g28812, g28814, g28815, g28817, g28823,
g28826, g28831, g28833, g28834, g28837, g2884, g28842, g28848, g28849, g28852, g28855, g28856, g2886, g28863, g28864, g28865, g28866, g28867, g28868, g2887, g28870, g28871, g28877, g2888, g28883,
g28886, g28887, g28891, g28894, g28896, g28897, g2890, g28902, g28903, g28904, g28905, g28910, g28911, g28914, g28915, g28918, g28919, g28921, g28926, g28927, g2893, g28934, g28938, g2894, g28940,
g28941, g28944, g28946, g28947, g28951, g28955, g28956, g28969, g28971, g28976, g2898, g28981, g28983, g28984, g28987, g2899, g28992, g28993, g28994, g28998, g29, g290, g29001, g29010, g29012,
g29018, g29022, g29026, g2903, g29030, g29031, g29039, g29042, g29043, g29046, g29047, g29052, g29057, g29058, g29060, g29061, g29062, g29064, g29065, g29066, g29068, g29069, g2907, g29074, g29078,
g2908, g29083, g29086, g2909, g29095, g29101, g29103, g2911, g29116, g29123, g29124, g2913, g29131, g29133, g29136, g29138, g29139, g29140, g29149, g2915, g29151, g29155, g29156, g2916, g29161,
g29162, g29163, g29164, g29167, g29168, g2917, g29170, g29172, g29174, g29176, g29177, g29183, g29185, g29186, g29188, g29192, g29193, g29195, g29198, g29205, g29208, g29209, g2921, g29213, g29215,
g29217, g29220, g29221, g29223, g29224, g29226, g29227, g2923, g29238, g29245, g29250, g29254, g29258, g29261, g29262, g29266, g2927, g29270, g29271, g29273, g29275, g29276, g29279, g29283, g29289,
g29293, g29296, g29297, g29298, g29299, g2930, g29301, g29302, g29304, g29305, g29306, g29307, g29309, g29311, g29313, g29315, g29316, g29317, g29318, g29319, g29324, g29325, g29328, g29331, g29334,
g29335, g29336, g29340, g29341, g29342, g29345, g29346, g29349, g29350, g29352, g29356, g29361, g29368, g2937, g29371, g29372, g29376, g29377, g29379, g29382, g29384, g29387, g29390, g29391, g29394,
g29396, g2940, g29401, g29402, g29404, g29408, g29410, g29412, g29413, g29414, g29415, g29418, g2942, g29420, g29422, g29424, g29431, g29433, g29434, g29436, g29439, g2944, g29442, g29447, g2945,
g29451, g29459, g29460, g29462, g29464, g29466, g29467, g29471, g29474, g29476, g29477, g29479, g29480, g29482, g29483, g29484, g29487, g2949, g29490, g29492, g29493, g29499, g295, g2950, g29502,
g29504, g29505, g2951, g29513, g29515, g2952, g29521, g29523, g29524, g29525, g29526, g2953, g29532, g29536, g2954, g29544, g29546, g29547, g29548, g29551, g29554, g29558, g29559, g2956, g29566,
g29567, g29568, g29569, g2957, g29570, g29571, g29573, g29575, g29576, g2958, g29580, g29581, g29584, g29585, g29586, g29588, g29589, g2959, g29598, g29599, g29603, g29604, g29605, g29606, g2961,
g29610, g29612, g29615, g29618, g29621, g2963, g29630, g29631, g2964, g29642, g29645, g29646, g29647, g2965, g29650, g29655, g29656, g29657, g2966, g29660, g29664, g29665, g29666, g29667, g2967,
g29677, g2968, g29682, g29683, g29688, g29689, g29693, g29700, g29701, g29702, g2971, g29710, g29712, g29715, g29722, g29724, g29725, g29726, g29727, g2973, g29730, g29731, g29732, g29734, g29735,
g29737, g29738, g2974, g29742, g29745, g29748, g2975, g2976, g29763, g29766, g2977, g29779, g29786, g29787, g29792, g29794, g29799, g29800, g29801, g29803, g29804, g29805, g29806, g2981, g29811,
g29812, g2982, g29824, g29828, g29830, g29831, g29836, g29839, g2984, g29840, g29844, g29848, g2985, g29853, g29859, g2986, g29861, g29864, g29865, g29873, g29874, g29875, g29876, g29877, g29880,
g29881, g29883, g29887, g2989, g29890, g29892, g29893, g2990, g29903, g29908, g29909, g29916, g2992, g29920, g29922, g29924, g29925, g29926, g29927, g29929, g2993, g29933, g29939, g29942, g29946,
g29947, g29948, g29949, g29951, g29952, g29953, g29957, g29964, g29967, g29973, g29975, g29979, g2998, g29987, g29988, g2999, g29990, g29992, g29993, g29995, g300, g30001, g30002, g30003, g30006,
g30007, g30009, g30010, g30011, g30012, g30014, g3002, g30021, g30022, g30025, g30028, g30032, g30033, g30034, g30035, g30036, g30043, g30044, g30046, g30047, g30050, g30053, g30057, g30060, g30061,
g30063, g30065, g30075, g30081, g30082, g30085, g3009, g30092, g30097, g30098, g301, g30101, g30102, g30104, g30107, g30108, g3011, g30110, g30111, g30113, g30116, g3012, g30123, g30124, g30126,
g30127, g30128, g30129, g30130, g30135, g30137, g30139, g30145, g30146, g30149, g3015, g30151, g30157, g30158, g3016, g30160, g30161, g30166, g30168, g30170, g30171, g30175, g30181, g30182, g30185,
g30187, g30188, g30191, g30193, g30195, g30197, g30198, g30200, g30202, g30204, g30207, g30208, g30211, g30218, g30219, g30220, g30223, g30224, g30230, g30231, g30236, g30237, g30238, g30240, g30247,
g30252, g30253, g30254, g30255, g30256, g30259, g30260, g30261, g30263, g30265, g30272, g30275, g3028, g30281, g3029, g30290, g30291, g30292, g30293, g30294, g30295, g30297, g30298, g30299, g30305,
g30306, g30309, g3031, g30314, g30315, g30316, g30317, g30318, g30320, g30332, g30333, g30334, g30335, g30338, g30339, g30347, g30350, g30353, g30354, g30356, g30358, g30360, g30361, g30365, g30367,
g30371, g30372, g30373, g30374, g30378, g30386, g30387, g30388, g30389, g30390, g30394, g30396, g30398, g30399, g30400, g30402, g30404, g30407, g30409, g3041, g30411, g30417, g30419, g30420, g30427,
g30428, g30429, g30433, g30434, g30435, g30436, g30438, g30439, g30440, g30441, g30443, g30444, g30450, g30451, g30454, g30455, g30462, g30465, g30466, g30474, g30475, g30476, g30479, g30483, g30486
